Organism: Vibrio celticus. Proteins placed by automatic annotation (unreviewed entries).

Member: N-acetylglucosamine kinase (EC 2.7.1.59). Genes: nagK_2 (VCE7224_03979, A0A1C3JJD9)
  N-acetyl-D-glucosamine + ATP = N-acetyl-D-glucosamine 6-phosphate + ADP + H(+) [RHEA:17417]
Member: anhydro-N-acetylmuramic acid kinase (EC 2.7.1.170). Genes: anmK (VCE7224_02742, A0A1C3JFP8)
  1,6-anhydro-N-acetyl-beta-muramate + ATP + H2O = N-acetyl-D-muramate 6-phosphate + ADP + H(+) [RHEA:24952]
Member: N-acetylmuramic acid 6-phosphate etherase (EC 4.2.1.126). Genes: murQ (VCE7224_02741, A0A1C3JFS5)
  N-acetyl-D-muramate 6-phosphate + H2O = N-acetyl-D-glucosamine 6-phosphate + (R)-lactate [RHEA:26410]
Member: UDP-N-acetylmuramate L-alanyl-gamma-D-glutamyl-meso-2,6-diaminoheptanedioate ligase (EC 6.3.2.45). Genes: mpl (VCE7224_01997, A0A1C3JDN8)
  UDP-N-acetyl-alpha-D-muramate + L-alanyl-gamma-D-glutamyl-meso-2,6-diaminopimelate + ATP = UDP-N-acetyl-alpha-D-muramoyl-L-alanyl-gamma-D-glutamyl-meso-2,6-diaminopimelate + ADP + phosphate + H(+) [RHEA:29563]
Other members. Genes: nagZ (VCE7224_02743, A0A1C3JFQ5)

Pathway: peptidoglycan recycling (cell wall biogenesis) in Vibrio celticus.
